Pyrroloquinoline quinone biosynthesis in Streptomyces echinatus

Class: Cofactor biosynthesis. Proteins placed by automatic annotation (unreviewed entries).

Member: pyrroloquinoline-quinone synthase (EC 1.3.3.11). Genes: pqqC (FHS34_001875, A0A7W9PRA6)
  6-(2-amino-2-carboxyethyl)-7,8-dioxo-1,2,3,4,7,8-hexahydroquinoline-2,4-dicarboxylate + 3 O2 = pyrroloquinoline quinone + 2 H2O2 + 2 H2O + H(+) [RHEA:10692]
Member: PqqA peptide cyclase (EC 1.21.98.4). Genes: pqqE (FHS34_001873, A0A7W9UPK4)
  [PQQ precursor protein] + S-adenosyl-L-methionine = E-Y cross-linked-[PQQ precursor protein] + 5'-deoxyadenosine + L-methionine + H(+) [RHEA:56836]
Other members. Genes: pqqB (FHS34_001185, A0A7W9PQ27), pqqB (FHS34_001876, A0A7W9PRB8), FHS34_001877 (A0A7W9PRG6), FHS34_001874 (A0A7W9UPI9)
